Chlorocyclohexane and chlorobenzene degradation - Nocardia otitidiscaviarum
KEGG pathway nod00361
Organism: Nocardia otitidiscaviarum (Prokaryotes > Bacteria > Actinomycetota > Nocardia)
Derived from the reference map by orthology, which does not show that the pathway is active here.
Class: Metabolism > Xenobiotics biodegradation and metabolism

Reactions
  1,3,4,6-Tetrachloro-1,4-cyclohexadiene => 2,4,5-Trichloro-2,5-cyclohexadiene-1-ol. 1,3,4,6-Tetrachloro-1,4-cyclohexadiene + H2O <=> 2,4,5-Trichloro-2,5-cyclohexadiene-1-ol + Hydrochloric acid (R05369, EC 3.8.1.5). Catalysed by haloalkane dehalogenase: FOH10_20845, FOH10_32195.
  2,4,5-Trichloro-2,5-cyclohexadiene-1-ol => 2,5-Dichloro-2,5-cyclohexadiene-1,4-diol. 2,4,5-Trichloro-2,5-cyclohexadiene-1-ol + H2O <=> 2,5-Dichloro-2,5-cyclohexadiene-1,4-diol + Hydrochloric acid (R05370, EC 3.8.1.5). Catalysed by haloalkane dehalogenase: FOH10_20845, FOH10_32195.
  2,5-Dichloro-carboxymethylenebut-2-en-4-olide => 2,5-Dichloro-4-oxohex-2-enedioate. 2,5-Dichloro-carboxymethylenebut-2-en-4-olide + H2O <=> 2,5-Dichloro-4-oxohex-2-enedioate (R06835, EC 3.1.1.45). Catalysed by carboxymethylenebutenolidase: FOH10_14140, FOH10_30490.
  Chloroacetic acid => Glycolate. Chloroacetic acid + H2O <=> Glycolate + Hydrochloric acid (R05287, EC 3.8.1.3). Catalysed by haloacetate dehalogenase: FOH10_10845.
  cis-2-Chloro-4-carboxymethylenebut-2-en-1,4-olide => 2-Chloromaleylacetate. cis-2-Chloro-4-carboxymethylenebut-2-en-1,4-olide + H2O <=> 2-Chloromaleylacetate (R05511, EC 3.1.1.45). Catalysed by carboxymethylenebutenolidase: FOH10_14140, FOH10_30490.
  trans-4-Carboxymethylenebut-2-en-4-olide => 2-Maleylacetate. trans-4-Carboxymethylenebut-2-en-4-olide + H2O <=> 2-Maleylacetate (R06838, EC 3.1.1.45). Catalysed by carboxymethylenebutenolidase: FOH10_14140, FOH10_30490.
  cis-4-Carboxymethylenebut-2-en-4-olide => 2-Maleylacetate. cis-4-Carboxymethylenebut-2-en-4-olide + H2O <=> 2-Maleylacetate (R03893, EC 3.1.1.45). Catalysed by carboxymethylenebutenolidase: FOH10_14140, FOH10_30490.
  Protoanemonin => cis-Acetylacrylate. Protoanemonin + H2O <=> cis-Acetylacrylate (R05510, EC 3.1.1.45). Catalysed by carboxymethylenebutenolidase: FOH10_14140, FOH10_30490.
  beta-1,2,3,4,5,6-Hexachlorocyclohexane => beta-2,3,4,5,6-Pentachlorocyclohexanol. beta-1,2,3,4,5,6-Hexachlorocyclohexane + H2O <=> beta-2,3,4,5,6-Pentachlorocyclohexanol + Hydrochloric acid (R07669, EC 3.8.1.5). Catalysed by haloalkane dehalogenase: FOH10_20845, FOH10_32195.
  beta-2,3,4,5,6-Pentachlorocyclohexanol => beta-2,3,5,6-Tetrachloro-1,4-cyclohexanediol. beta-2,3,4,5,6-Pentachlorocyclohexanol + H2O <=> beta-2,3,5,6-Tetrachloro-1,4-cyclohexanediol + Hydrochloric acid (R07670, EC 3.8.1.5). Catalysed by haloalkane dehalogenase: FOH10_20845, FOH10_32195.
  2,3,5-Trichlorodienelactone => 2,3,5-Trichloromaleylacetate. 2,3,5-Trichlorodienelactone + H2O <=> 2,3,5-Trichloromaleylacetate (R09136, EC 3.1.1.45). Catalysed by carboxymethylenebutenolidase: FOH10_14140, FOH10_30490.
